Pathway: Cysteine and methionine metabolism - Blautia hansenii
KEGG pathway bhan00270
Organism: Blautia hansenii (Prokaryotes > Bacteria > Clostridia > Blautia)
Projected from a reference pathway through KEGG orthologs, so not all of it need apply to this organism.
Class: Metabolism > Amino acid metabolism

Cysteine biosynthesis, serine => cysteine (module M00021, complete in this genome)
1. L-Serine <=> O-Acetyl-L-serine. L-Serine + Acetyl-CoA <=> O-Acetyl-L-serine + CoA (R00586, EC 2.3.1.30). Catalysed by serine O-acetyltransferase: cysE (CGC63_05525).
2. O-Acetyl-L-serine + Hydrogen sulfide => L-Cysteine. O-Acetyl-L-serine + Hydrogen sulfide <=> L-Cysteine + Acetate (R00897, EC 2.5.1.47). Catalysed by cysteine synthase: cysK (CGC63_00700).

Methionine biosynthesis, aspartate => homoserine => methionine (module M00017, partly present)
1. L-Aspartate => 4-Phospho-L-aspartate. ATP + L-Aspartate <=> ADP + 4-Phospho-L-aspartate (R00480, EC 2.7.2.4). Catalysed by aspartate kinase: CGC63_08400, CGC63_08960.
2. 4-Phospho-L-aspartate => L-Aspartate 4-semialdehyde. L-Aspartate 4-semialdehyde + Orthophosphate + NADP+ <=> 4-Phospho-L-aspartate + NADPH + H+ (R02291, EC 1.2.1.11). Catalysed by aspartate-semialdehyde dehydrogenase: asd (CGC63_08710).
3. L-Aspartate 4-semialdehyde <=> L-Homoserine. L-Homoserine + NAD+ <=> L-Aspartate 4-semialdehyde + NADH + H+ (R01773, EC 1.1.1.3). Catalysed by homoserine dehydrogenase: CGC63_11255. Alternatively: L-Homoserine + NADP+ <=> L-Aspartate 4-semialdehyde + NADPH + H+ (R01775, EC 1.1.1.3). Catalysed by homoserine dehydrogenase: CGC63_11255.
4. L-Homoserine <=> O-Succinyl-L-homoserine. Succinyl-CoA + L-Homoserine <=> CoA + O-Succinyl-L-homoserine (R01777, EC 2.3.1.46). Catalysed by homoserine O-succinyltransferase/O-acetyltransferase: CGC63_11615.
5. O-Succinyl-L-homoserine => L-Cystathionine. Reaction R03260. No gene is listed for this step.
6. From the product of step 3: L-Homoserine => O-Phospho-L-homoserine. Reaction R01771. No gene is listed for this step.
7. O-Phospho-L-homoserine => L-Cystathionine. Reaction R13363. No gene is listed for this step.
8. L-Cystathionine => L-Homocysteine. L-Cystathionine + H2O <=> L-Homocysteine + Ammonia + Pyruvate (R01286, EC 4.4.1.13). Catalysed by cysteine-S-conjugate beta-lyase: CGC63_12015.
9. L-Homocysteine => L-Methionine. 5-Methyltetrahydrofolate + L-Homocysteine <=> Tetrahydrofolate + L-Methionine (R00946, EC 2.1.1.13). Catalysed by 5-methyltetrahydrofolate--homocysteine methyltransferase: CGC63_14165.

Cysteine biosynthesis, methionine => cysteine (module M00609, partly present)
1. L-Methionine => S-Adenosyl-L-methionine. Orthophosphate + Diphosphate + S-Adenosyl-L-methionine <=> ATP + L-Methionine + H2O (R00177, EC 2.5.1.6). Catalysed by S-adenosylmethionine synthetase: CGC63_00645.
2. S-Adenosyl-L-methionine => S-Adenosyl-L-homocysteine. Reaction R10404. No gene is listed for this step.
3. S-Adenosyl-L-homocysteine => S-Ribosyl-L-homocysteine. S-Adenosyl-L-homocysteine + H2O <=> S-Ribosyl-L-homocysteine + Adenine (R00194, EC 3.2.2.9). Catalysed by adenosylhomocysteine nucleosidase: CGC63_00940.
4. S-Ribosyl-L-homocysteine => L-Homocysteine. S-Ribosyl-L-homocysteine <=> (S)-4,5-Dihydroxypentane-2,3-dione + L-Homocysteine (R01291, EC 4.4.1.21). Catalysed by S-ribosylhomocysteine lyase: CGC63_05565.
5. L-Homocysteine => L-Cystathionine. Reaction R10305. No gene is listed for this step.
6. L-Cystathionine <=> L-Cysteine. Reaction R01001. No gene is listed for this step.

Further reactions
- S-Adenosyl-L-methionine => S-Adenosylmethioninamine. S-Adenosyl-L-methionine + H+ <=> S-Adenosylmethioninamine + CO2 (R00178, EC 4.1.1.50). Catalysed by S-adenosylmethionine decarboxylase: CGC63_11065.
- S-Adenosylmethioninamine => 5'-Methylthioadenosine. S-Adenosylmethioninamine + Putrescine <=> 5'-Methylthioadenosine + Spermidine (R01920, EC 2.5.1.16). Catalysed by spermidine synthase: CGC63_04945, CGC63_11055.
- 5'-Methylthioadenosine => 5-Methylthio-D-ribose. 5'-Methylthioadenosine + H2O <=> Adenine + 5-Methylthio-D-ribose (R01401, EC 3.2.2.9). Catalysed by adenosylhomocysteine nucleosidase: CGC63_00940.
- Methanethiol => L-Methionine. O-Acetyl-L-homoserine + Methanethiol <=> L-Methionine + Acetate (R00651, EC 2.5.1.49). Catalysed by O-acetylhomoserine (thiol)-lyase: CGC63_00135.
- L-Homoserine => O-Acetyl-L-homoserine. Acetyl-CoA + L-Homoserine <=> CoA + O-Acetyl-L-homoserine (R01776, EC 2.3.1.31). Catalysed by homoserine O-succinyltransferase/O-acetyltransferase: CGC63_11615.
- O-Acetyl-L-homoserine => L-Homocysteine. O-Acetyl-L-homoserine + Hydrogen sulfide <=> L-Homocysteine + Acetate (R01287, EC 2.5.1.49). Catalysed by O-acetylhomoserine (thiol)-lyase: CGC63_00135.
- O-Acetyl-L-homoserine => L-Homocysteine. O-Acetyl-L-homoserine + Thiosulfate + Thioredoxin + H+ <=> L-Homocysteine + Sulfite + Thioredoxin disulfide + Acetate (R02026). Catalysed by O-acetylhomoserine (thiol)-lyase: CGC63_00135.
- 2-Oxobutanoate <=> (S)-2-Aminobutanoate. (S)-2-Aminobutanoate + 2-Oxoglutarate <=> 2-Oxobutanoate + L-Glutamate (R10991, EC 2.6.1.42). Catalysed by branched-chain amino acid aminotransferase: CGC63_12555.
- L-Cysteine <=> Pyruvate. L-Cysteine + H2O <=> Hydrogen sulfide + Pyruvate + Ammonia (R00782, EC 4.4.1.13). Catalysed by cysteine-S-conjugate beta-lyase: CGC63_12015.
- 3-Sulfino-L-alanine => 3-Sulfinylpyruvate. 3-Sulfino-L-alanine + 2-Oxoglutarate <=> 3-Sulfinylpyruvate + L-Glutamate (R02619, EC 2.6.1.1). Catalysed by aspartate aminotransferase: CGC63_01805.
- Mercaptopyruvate => 3-Mercaptolactate. 3-Mercaptolactate + NAD+ <=> Mercaptopyruvate + NADH + H+ (R03104, EC 1.1.1.27). Catalysed by L-lactate dehydrogenase: CGC63_06810.
- L-Cysteine <=> Mercaptopyruvate. L-Cysteine + 2-Oxoglutarate <=> Mercaptopyruvate + Glutamate (R00896, EC 2.6.1.1). Catalysed by aspartate aminotransferase: CGC63_01805.
- L-Cysteate <=> 3-Sulfopyruvate. L-Cysteate + 2-Oxoglutarate <=> 3-Sulfopyruvate + L-Glutamate (R02433, EC 2.6.1.1). Catalysed by aspartate aminotransferase: CGC63_01805.
- L-Cystine => Thiocysteine. L-Cystine + H2O <=> Pyruvate + Ammonia + Thiocysteine (R02408, EC 4.4.1.13). Catalysed by cysteine-S-conjugate beta-lyase: CGC63_12015.
- L-Serine => Dehydroalanine. L-Serine <=> Dehydroalanine + H2O (R00590, EC 4.3.1.17). Catalysed by L-serine dehydratase: sdaAA (CGC63_09065), sdaAB (CGC63_09070).
- O-Phospho-L-serine <=> 3-Phosphonooxypyruvate. O-Phospho-L-serine + 2-Oxoglutarate <=> 3-Phosphonooxypyruvate + L-Glutamate (R04173, EC 2.6.1.52). Catalysed by phosphoserine aminotransferase: CGC63_09045.
- 3-Phosphonooxypyruvate <=> 3-Phospho-D-glycerate. 3-Phospho-D-glycerate + NAD+ <=> 3-Phosphonooxypyruvate + NADH + H+ (R01513, EC 1.1.1.95). Catalysed by D-3-phosphoglycerate dehydrogenase / 2-oxoglutarate reductase: CGC63_09040.
- O-Phospho-L-serine => L-Cysteine. O-Phospho-L-serine + Hydrogen sulfide <=> L-Cysteine + Orthophosphate (R07274, EC 2.5.1.47). Catalysed by cysteine synthase: cysK.

Modules complete in this genome
- Cysteine biosynthesis, serine => cysteine (M00021)
